Peptidoglycan recycling in Sphingobacterium zhuxiongii

Class: Cell wall biogenesis. Proteins placed by automatic annotation (unreviewed entries).

Member: anhydro-N-acetylmuramic acid kinase (EC 2.7.1.170). Genes: anmK (GFH32_18035, A0A5Q0QD29)
  1,6-anhydro-N-acetyl-beta-muramate + ATP + H2O = N-acetyl-D-muramate 6-phosphate + ADP + H(+) [RHEA:24952]
